GDP-alpha-D-mannose biosynthesis in Rheinheimera tangshanensis

Class: Nucleotide-sugar biosynthesis. Proteins placed by automatic annotation (unreviewed entries).

Sub-pathway: GDP-alpha-D-mannose from alpha-D-mannose 1-phosphate (GTP route)
Step 1 of 1: mannose-1-phosphate guanylyltransferase (EC 2.7.7.13). Genes: FU839_17550 (A0A5C8LNT8), FU839_11095 (A0A5C8LZG9)
  alpha-D-mannose 1-phosphate + GTP + H(+) = GDP-alpha-D-mannose + diphosphate [RHEA:15229]
